Organism: Sorghum bicolor
Source: MapMan bin assignment (PLAZA 5.0)

Genes assigned to this bin (1):
- LOC8066811 (uncharacterized LOC8066811)

MapMan bin: Chromatin organisation > DNA methylation > ROS1-mediated DNA demethylation > ROS1-recruitment complex > transposon-derived factor HDP1
Identifier: 12.5.3.2.4
Parent bin: Chromatin organisation > DNA methylation > ROS1-mediated DNA demethylation > ROS1-recruitment complex
